# Glycolysis / Gluconeogenesis - Microcystis aeruginosa
KEGG pathway mar00010
Organism: Microcystis aeruginosa (Prokaryotes > Bacteria > Cyanobacteriota > Microcystis)
Derived from the reference map by orthology, which does not show that the pathway is active here.
Class: Metabolism > Carbohydrate metabolism

Glycolysis is the process of converting glucose into pyruvate and generating small amounts of ATP (energy) and NADH (reducing power). It is a central pathway that produces important precursor metabolites: six-carbon compounds of glucose-6P and fructose-6P and three-carbon compounds of glycerone-P, glyceraldehyde-3P, glycerate-3P, phosphoenolpyruvate, and pyruvate. Acetyl-CoA, another important precursor metabolite, is produced by oxidative decarboxylation of pyruvate. When the enzyme genes of this pathway are examined in completely sequenced genomes, the reaction steps of three-carbon compounds from glycerone-P to pyruvate form a conserved core module, which is found in almost all organisms and which sometimes contains operon structures in bacterial genomes. Gluconeogenesis is a synthesis pathway of glucose from noncarbohydrate precursors. It is essentially a reversal of glycolysis with minor variations of alternative paths.

Glycolysis (Embden-Meyerhof pathway), glucose => pyruvate (module M00001, complete in this genome)
1. alpha-D-Glucose => alpha-D-Glucose 6-phosphate. ATP + alpha-D-Glucose <=> ADP + alpha-D-Glucose 6-phosphate (R01786, EC 2.7.1.2). Catalysed by glucokinase: MAE_27160; glucokinase: MAE_18450.
2. alpha-D-Glucose 6-phosphate <=> D-Fructose 6-phosphate (R13199, EC 5.3.1.9). Catalysed by glucose-6-phosphate isomerase: MAE_16590.
3. D-Fructose 6-phosphate => D-Fructose 1,6-bisphosphate. ATP + D-Fructose 6-phosphate <=> ADP + D-Fructose 1,6-bisphosphate (R00756, EC 2.7.1.11). Catalysed by ATP-dependent phosphofructokinase / diphosphate-dependent phosphofructokinase: MAE_38160, MAE_52710.
4. D-Fructose 1,6-bisphosphate <=> Glycerone phosphate + D-Glyceraldehyde 3-phosphate (R01068, EC 4.1.2.13). Catalysed by fructose-bisphosphate aldolase, class II: fbaA (MAE_32470).
5. Glycerone phosphate <=> D-Glyceraldehyde 3-phosphate. D-Glyceraldehyde 3-phosphate <=> Glycerone phosphate (R01015, EC 5.3.1.1). Catalysed by triosephosphate isomerase (TIM): tpi (MAE_11290).
6. D-Glyceraldehyde 3-phosphate <=> 3-Phospho-D-glyceroyl phosphate. D-Glyceraldehyde 3-phosphate + Orthophosphate + NAD+ <=> 3-Phospho-D-glyceroyl phosphate + NADH + H+ (R01061, EC 1.2.1.12, 1.2.1.59). Catalysed by glyceraldehyde 3-phosphate dehydrogenase (phosphorylating): MAE_34890; glyceraldehyde-3-phosphate dehydrogenase (NAD(P)+) (phosphorylating): MAE_25030. Alternatively: D-Glyceraldehyde 3-phosphate + Orthophosphate + NADP+ <=> 3-Phospho-D-glyceroyl phosphate + NADPH + H+ (R01063, EC 1.2.1.59). Catalysed by glyceraldehyde-3-phosphate dehydrogenase (NAD(P)+) (phosphorylating): MAE_25030.
7. 3-Phospho-D-glyceroyl phosphate <=> 3-Phospho-D-glycerate. ATP + 3-Phospho-D-glycerate <=> ADP + 3-Phospho-D-glyceroyl phosphate (R01512, EC 2.7.2.3). Catalysed by phosphoglycerate kinase: pgk (MAE_43670).
8. 3-Phospho-D-glycerate <=> 2-Phospho-D-glycerate. 2-Phospho-D-glycerate <=> 3-Phospho-D-glycerate (R01518, EC 5.4.2.12). Catalysed by 2,3-bisphosphoglycerate-independent phosphoglycerate mutase: MAE_32370.
9. 2-Phospho-D-glycerate <=> Phosphoenolpyruvate. 2-Phospho-D-glycerate <=> Phosphoenolpyruvate + H2O (R00658, EC 4.2.1.11). Catalysed by enolase 1/2/3: MAE_35090.
10. Phosphoenolpyruvate => Pyruvate. ATP + Pyruvate <=> ADP + Phosphoenolpyruvate (R00200, EC 2.7.1.40). Catalysed by pyruvate kinase: MAE_03940, MAE_27980, MAE_55440.

Gluconeogenesis, oxaloacetate => fructose-6P (module M00003, complete in this genome)
1. Oxaloacetate => Phosphoenolpyruvate. ATP + Oxaloacetate <=> ADP + Phosphoenolpyruvate + CO2 (R00341, EC 4.1.1.49). Catalysed by phosphoenolpyruvate carboxykinase (ATP): MAE_06160.
2. Phosphoenolpyruvate <=> 2-Phospho-D-glycerate. Reaction R00658 (MAE_35090), as in step 9 of module M00001.
3. 2-Phospho-D-glycerate <=> 3-Phospho-D-glycerate. Reaction R01518 (MAE_32370), as in step 8 of module M00001.
4. 3-Phospho-D-glycerate <=> 3-Phospho-D-glyceroyl phosphate. Reaction R01512 (pgk), as in step 7 of module M00001.
5. 3-Phospho-D-glyceroyl phosphate <=> D-Glyceraldehyde 3-phosphate. Reaction R01061 (MAE_34890, MAE_25030), as in step 6 of module M00001. Alternatively: Reaction R01063 (MAE_25030), as in step 6 of module M00001.
6. D-Glyceraldehyde 3-phosphate <=> Glycerone phosphate. Reaction R01015 (tpi), as in step 5 of module M00001.
7. Glycerone phosphate + D-Glyceraldehyde 3-phosphate <=> D-Fructose 1,6-bisphosphate. Reaction R01068 (fbaA), as in step 4 of module M00001.
8. D-Fructose 1,6-bisphosphate => D-Fructose 6-phosphate. D-Fructose 1,6-bisphosphate + H2O <=> D-Fructose 6-phosphate + Orthophosphate (R00762, EC 3.1.3.11). Catalysed by fructose-1,6-bisphosphatase I: fbp (MAE_23860); fructose-1,6-bisphosphatase II / sedoheptulose-1,7-bisphosphatase: MAE_30020.

Pyruvate oxidation, pyruvate => acetyl-CoA (module M00307, complete in this genome)
1. Pyruvate + Thiamin diphosphate => 2-(alpha-Hydroxyethyl)thiamine diphosphate. Pyruvate + Thiamin diphosphate <=> 2-(alpha-Hydroxyethyl)thiamine diphosphate + CO2 (R00014, EC 1.2.4.1). Catalysed by pyruvate dehydrogenase E1 component subunit alpha: MAE_44510; pyruvate dehydrogenase E1 component subunit beta: acoB (MAE_05620).
2. 2-(alpha-Hydroxyethyl)thiamine diphosphate + Enzyme N6-(lipoyl)lysine <=> [Dihydrolipoyllysine-residue acetyltransferase] S-acetyldihydrolipoyllysine + Thiamin diphosphate (R03270, EC 1.2.4.1). Catalysed by pyruvate dehydrogenase E1 component subunit alpha: MAE_44510; pyruvate dehydrogenase E1 component subunit beta: acoB.
3. [Dihydrolipoyllysine-residue acetyltransferase] S-acetyldihydrolipoyllysine <=> Acetyl-CoA + Enzyme N6-(dihydrolipoyl)lysine. Acetyl-CoA + Enzyme N6-(dihydrolipoyl)lysine <=> CoA + [Dihydrolipoyllysine-residue acetyltransferase] S-acetyldihydrolipoyllysine (R02569, EC 2.3.1.12). Catalysed by pyruvate dehydrogenase E2 component (dihydrolipoyllysine-residue acetyltransferase): MAE_59640.
* Alternative to steps 1-3: Pyruvate => Acetyl-CoA. Pyruvate + CoA + NAD+ <=> Acetyl-CoA + CO2 + NADH + H+ (R00209, EC 1.2.1.104). Catalysed by pyruvate dehydrogenase E1 component subunit alpha: MAE_44510; pyruvate dehydrogenase E1 component subunit beta: acoB; dihydrolipoyl dehydrogenase: MAE_50450; pyruvate dehydrogenase E2 component (dihydrolipoyllysine-residue acetyltransferase): MAE_59640. Alternatively: 2 Reduced ferredoxin + Acetyl-CoA + CO2 + 2 H+ <=> 2 Oxidized ferredoxin + Pyruvate + CoA (R01196, EC 1.2.7.1). Catalysed by pyruvate-ferredoxin/flavodoxin oxidoreductase: MAE_38140. Alternatively: Pyruvate + CoA + Oxidized flavodoxin <=> Acetyl-CoA + CO2 + Reduced flavodoxin (R10866, EC 1.2.8.1). Catalysed by pyruvate-ferredoxin/flavodoxin oxidoreductase: MAE_38140.
4. Enzyme N6-(dihydrolipoyl)lysine <=> Enzyme N6-(lipoyl)lysine. Enzyme N6-(dihydrolipoyl)lysine + NAD+ <=> Enzyme N6-(lipoyl)lysine + NADH + H+ (R07618, EC 1.8.1.4). Catalysed by dihydrolipoyl dehydrogenase: MAE_50450.

Further reactions
* beta-D-Glucose => beta-D-Glucose 6-phosphate. ATP + beta-D-Glucose <=> ADP + beta-D-Glucose 6-phosphate (R01600, EC 2.7.1.2). Catalysed by glucokinase: MAE_27160; glucokinase: MAE_18450.
* alpha-D-Glucose 6-phosphate <=> beta-D-Glucose 6-phosphate (R02739, EC 5.3.1.9). Catalysed by glucose-6-phosphate isomerase: MAE_16590.
* alpha-D-Glucose 6-phosphate <=> beta-D-Fructose 6-phosphate (R02740, EC 5.3.1.9). Catalysed by glucose-6-phosphate isomerase: MAE_16590.
* D-Fructose 6-phosphate <=> D-Fructose 1,6-bisphosphate. Diphosphate + D-Fructose 6-phosphate <=> Orthophosphate + D-Fructose 1,6-bisphosphate (R00764, EC 2.7.1.90). Catalysed by ATP-dependent phosphofructokinase / diphosphate-dependent phosphofructokinase: MAE_38160, MAE_52710.
* Pyruvate <=> Phosphoenolpyruvate. ATP + Pyruvate + H2O <=> AMP + Phosphoenolpyruvate + Orthophosphate (R00199, EC 2.7.9.2). Catalysed by pyruvate, water dikinase: MAE_02620, MAE_17590.
* Acetate => Acetyl-CoA. ATP + Acetate + CoA <=> AMP + Diphosphate + Acetyl-CoA (R00235, EC 6.2.1.1). Catalysed by acetyl-CoA synthetase: MAE_59220.
* Acetaldehyde <=> Acetate. Acetaldehyde + NAD+ + H2O <=> Acetate + NADH + H+ (R00710, EC 1.2.1.3). Catalysed by aldehyde dehydrogenase (NAD+): MAE_01980.
* (S)-Lactate <=> Pyruvate. (S)-Lactate + NAD+ <=> Pyruvate + NADH + H+ (R00703, EC 1.1.1.27). Catalysed by L-lactate dehydrogenase: MAE_05340.
* Ethanol <=> Acetaldehyde. Ethanol + NADP+ <=> Acetaldehyde + NADPH + H+ (R00746, EC 1.1.1.2). Catalysed by alcohol/geraniol dehydrogenase (NADP+): MAE_49470.
* Ethanol <=> Acetaldehyde. Ethanol + NAD+ <=> Acetaldehyde + NADH + H+ (R00754, EC 1.1.1.1). Catalysed by S-(hydroxymethyl)glutathione dehydrogenase / alcohol dehydrogenase: MAE_21280; acetaldehyde dehydrogenase / alcohol dehydrogenase: MAE_49340.
* D-Glucose 1-phosphate <=> alpha-D-Glucose 6-phosphate (R00959, EC 5.4.2.2). Catalysed by phosphoglucomutase: MAE_52320.

Compounds on the reference map, across all species
Pyruvate; Acetyl-CoA; D-Glucose; Acetate; Oxaloacetate; Thiamin diphosphate; Phosphoenolpyruvate; Acetaldehyde; D-Fructose 6-phosphate; D-Glucose 1-phosphate; Glycerone phosphate; D-Glyceraldehyde 3-phosphate; (S)-Lactate; 3-Phospho-D-glycerate; beta-D-Glucose; 3-Phospho-D-glyceroyl phosphate; alpha-D-Glucose; D-Fructose 1,6-bisphosphate; Ethanol; 2-Phospho-D-glycerate; alpha-D-Glucose 6-phosphate; 2,3-Bisphospho-D-glycerate; beta-D-Glucose 6-phosphate; Salicin; 2-(alpha-Hydroxyethyl)thiamine diphosphate; Arbutin; Arbutin 6-phosphate; Salicin 6-phosphate; Enzyme N6-(lipoyl)lysine; Enzyme N6-(dihydrolipoyl)lysine; [Dihydrolipoyllysine-residue acetyltransferase] S-acetyldihydrolipoyllysine

Modules complete in this genome
* Glycolysis, core module involving three-carbon compounds (M00002)
* Gluconeogenesis, oxaloacetate => fructose-6P (M00003)
* Glycolysis (Embden-Meyerhof pathway), glucose => pyruvate (M00001)
* Pyruvate oxidation, pyruvate => acetyl-CoA (M00307)

Related pathways
* Citrate cycle (TCA cycle); Pentose phosphate pathway; Starch and sucrose metabolism; Pyruvate metabolism; Propanoate metabolism; Carbon fixation by Calvin cycle
